Siroheme biosynthesis in Poriferisphaera corsica

Class: Porphyrin-containing compound metabolism. Proteins placed by automatic annotation (unreviewed entries).

Sub-pathway: sirohydrochlorin from precorrin-2
Step 1 of 1: precorrin-2 dehydrogenase (EC 1.3.1.76). Genes: sirC (KS4_17600, A0A517YTZ1)
  precorrin-2 + NAD(+) = sirohydrochlorin + NADH + 2 H(+) [RHEA:15613]
